L-cysteine biosynthesis in Gallibacterium salpingitidis

Class: Amino-acid biosynthesis. Proteins placed by automatic annotation (unreviewed entries).

Sub-pathway: L-cysteine from L-serine
Step 1 of 2: serine O-acetyltransferase (EC 2.3.1.30). Genes: QS62_11180 (A0A1A7NMZ5)
  L-serine + acetyl-CoA = O-acetyl-L-serine + CoA [RHEA:24560]
Step 2 of 2: cysteine synthase (EC 2.5.1.47). Genes: QS62_10175 (A0A1A7NRX8)
  O-acetyl-L-serine + hydrogen sulfide = L-cysteine + acetate [RHEA:14829]
